One subsystem of EMBL GEMs Actinotalea ferrariae CF5 4, a genome-scale metabolic model of Actinotalea ferrariae CF5 4: 26 reactions and 15 genes.
The model file names no subsystems; reactions are grouped by the subsystem or pathway that their identifiers have in BiGG, VMH, KEGG or MetaCyc, so a group may be only a fragment of its pathway.

reaction | equation | compartment | EC | gene rule | PMID
4 aminobutyrate reversible transport in via proton symport | 4-Aminobutanoate [extracellular space] + H+ [extracellular space] <=> 4-Aminobutanoate [cytosol] + H+ [cytosol] | several | - | WP_081802643.1 | -
Acetoacetate transport via proton symport | Acetoacetate [extracellular space] + H+ [extracellular space] <=> Acetoacetate [cytosol] + H+ [cytosol] | several | - | - | -
Acetaldehyde reversible transport | Acetaldehyde [extracellular space] <=> Acetaldehyde [cytosol] | several | - | none (spontaneous) | -
L alanine reversible transport via proton symport | L-Alanine [extracellular space] + H+ [extracellular space] <=> L-Alanine [cytosol] + H+ [cytosol] | several | - | WP_081802327.1 | -
Alanine-Sodium symporter | L-Alanine [extracellular space] + Sodium [extracellular space] => L-Alanine [cytosol] + Sodium [cytosol] | several | - | WP_081802327.1 | -
D arabinose reversible transport | D Arabinose [extracellular space] <=> D Arabinose [cytosol] | several | - | - | -
ARGtiDF | L-Arginine [extracellular space] <=> L-Arginine [cytosol] | several | - | WP_052022947.1 | -
Benzoate transport (diffusion) | Benzoate [extracellular space] <=> Benzoate [cytosol] | several | - | none (spontaneous) | -
CO2 transporter via diffusion | CO2 [extracellular space] <=> CO2 [cytosol] | several | - | none (spontaneous) | -
Deoxyribose transport via ABC system | ATP [cytosol] + H2O [cytosol] + Deoxyribose [extracellular space] => ADP [cytosol] + H+ [cytosol] + Phosphate [cytosol] + Deoxyribose [cytosol] | several | - | - | -
Glycerol transport via channel | Glycerol [cytosol] <=> Glycerol [extracellular space] | several | - | WP_034224021.1 | -
Glycine reversible transport via proton symport | Glycine [extracellular space] + H+ [extracellular space] <=> Glycine [cytosol] + H+ [cytosol] | several | - | WP_081802327.1 | -
Guanine reversible transport via proton symport | Guanine [extracellular space] + H+ [extracellular space] => Guanine [cytosol] + H+ [cytosol] | several | - | WP_034227512.1 | -
H2O transport via diffusion | H2O [extracellular space] <=> H2O [cytosol] | several | - | none (spontaneous) | -
H2St | Hydrogen sulfide [extracellular space] <=> Hydrogen sulfide [cytosol] | several | - | none (spontaneous) | -
Hypoxanthine reversible transport via proton symport | H+ [extracellular space] + Hypoxanthine [extracellular space] => H+ [cytosol] + Hypoxanthine [cytosol] | several | - | WP_034227512.1 | -
Potassium reversible transport  via proton symport | H+ [extracellular space] + Potassium [extracellular space] => H+ [cytosol] + Potassium [cytosol] | several | - | WP_034224304.1 or WP_081802706.1 or (WP_034224304.1 and WP_034224307.1) | -
LYStiDF | L-Lysine [extracellular space] <=> L-Lysine [cytosol] | several | - | WP_052022947.1 | -
Sodium proton antiporter  HNA is 11 | Sodium [cytosol] + H+ [extracellular space] => H+ [cytosol] + Sodium [extracellular space] | several | - | WP_052022350.1 or WP_052022540.1 or WP_052022711.1 or WP_081802485.1 or WP_081802487.1 or WP_081802488.1 | -
Ammonia reversible transport | Ammonium [extracellular space] <=> Ammonium [cytosol] | several | - | WP_081802729.1 (can also be spontaneous) | -
NO transport (diffusion) | Nitric oxide [extracellular space] <=> Nitric oxide [cytosol] | several | - | - | -
O2 transport  diffusion | O2 [extracellular space] <=> O2 [cytosol] | several | - | none (spontaneous) | -
Ornithine transport via diffusion | Ornithine [extracellular space] <=> Ornithine [cytosol] | several | - | WP_052022947.1 | -
Pyridoxine transport via diffusion | Pyridoxine [extracellular space] <=> Pyridoxine [cytosol] | several | - | - | -
L sorbose reversible transport | L Sorbose [extracellular space] <=> L Sorbose [cytosol] | several | - | - | -
Xanthosine transport in via proton symport | H+ [extracellular space] + Xanthosine [extracellular space] <=> H+ [cytosol] + Xanthosine [cytosol] | several | - | - | -

Genes: WP_081802643.1, WP_081802327.1, WP_052022947.1, WP_034224021.1, WP_034227512.1, WP_034224304.1, WP_081802706.1, WP_034224307.1, WP_052022350.1, WP_052022540.1, WP_052022711.1, WP_081802485.1, WP_081802487.1, WP_081802488.1, WP_081802729.1

Subsystem: Transport, extracellular